Urea cycle in Allobosea thiooxidans

Class: Nitrogen metabolism. Proteins placed by automatic annotation (unreviewed entries).

Sub-pathway: L-ornithine and urea from L-arginine
Step 1 of 1: arginase (EC 3.5.3.1). Genes: ARD30_25855 (A0A0Q3PD26)
  L-arginine + H2O = urea + L-ornithine [RHEA:20569]
